# Nucleotide metabolism > deoxynucleotides > salvage pathway > multisubstrate deoxyribonucleoside kinase (TK2)

Organism: Asparagus officinalis
Source: MapMan bin assignment (PLAZA 5.0)

Genes assigned to this bin (1):
- evm.TU.AsparagusV1_02.675.V1.1

Identifier: 6.3.2.2
Parent bin: Nucleotide metabolism > deoxynucleotides > salvage pathway
